MapMan bin: DNA damage response > DNA damage sensing and signalling > DNA damage checkpoint activation > 9-1-1 DNA damage sensor complex > component RAD1-LIKE
Species: Glycine max
Database: MapMan bin assignment (PLAZA 5.0)
Identifier: 14.1.3.2.2
Parent bin: DNA damage response > DNA damage sensing and signalling > DNA damage checkpoint activation > 9-1-1 DNA damage sensor complex

Genes assigned to this bin (2):
- Glyma.10G145666
- LOC100805068 (uncharacterized LOC100805068)
